Peptidoglycan biosynthesis in Acetobacter persici

Class: Cell wall biogenesis. Proteins placed by automatic annotation (unreviewed entries).

Member: D-alanine--D-alanine ligase (EC 6.3.2.4). Genes: ddl (DmAi_09300, A0A6V8I5V9)
  2 D-alanine + ATP = D-alanyl-D-alanine + ADP + phosphate + H(+) [RHEA:11224]
Member: UDP-N-acetylmuramate dehydrogenase (EC 1.3.1.98). Genes: murB (DmAi_09290, A0A6V8I5Q4)
  UDP-N-acetyl-alpha-D-muramate + NADP(+) = UDP-N-acetyl-3-O-(1-carboxyvinyl)-alpha-D-glucosamine + NADPH + H(+) [RHEA:12248]
Member: glutamate racemase (EC 5.1.1.3). Genes: murI (DmAi_04470, A0A6V8I411)
  L-glutamate = D-glutamate [RHEA:12813]
Member: UDP-N-acetylmuramoyl-L-alanine--D-glutamate ligase (EC 6.3.2.9). Genes: murD (DmAi_09250, A0A6V8I8D4)
  UDP-N-acetyl-alpha-D-muramoyl-L-alanine + D-glutamate + ATP = UDP-N-acetyl-alpha-D-muramoyl-L-alanyl-D-glutamate + ADP + phosphate + H(+) [RHEA:16429]
Member: UDP-N-acetylglucosamine 1-carboxyvinyltransferase (EC 2.5.1.7). Genes: murA (DmAi_13310, A0A6V8I879)
  phosphoenolpyruvate + UDP-N-acetyl-alpha-D-glucosamine = UDP-N-acetyl-3-O-(1-carboxyvinyl)-alpha-D-glucosamine + phosphate [RHEA:18681]
Member: UDP-N-acetylmuramate--L-alanine ligase (EC 6.3.2.8). Genes: murC (DmAi_09280, A0A1U9LGG4)
  UDP-N-acetyl-alpha-D-muramate + L-alanine + ATP = UDP-N-acetyl-alpha-D-muramoyl-L-alanine + ADP + phosphate + H(+) [RHEA:23372]
Member: UDP-N-acetylmuramoyl-L-alanyl-D-glutamate--2,6-diaminopimelate ligase (EC 6.3.2.13). Genes: murE (DmAi_09220, A0A6V8I5K9)
  UDP-N-acetyl-alpha-D-muramoyl-L-alanyl-D-glutamate + meso-2,6-diaminopimelate + ATP = UDP-N-acetyl-alpha-D-muramoyl-L-alanyl-gamma-D-glutamyl-meso-2,6-diaminopimelate + ADP + phosphate + H(+) [RHEA:23676]
Member: peptidoglycan glycosyltransferase (EC 2.4.99.28). Genes: rodA (DmAi_22170, A0A6V8I940), DmAi_21990 (A0A6V8I985)
  [GlcNAc-(1->4)-Mur2Ac(oyl-L-Ala-gamma-D-Glu-L-Lys-D-Ala-D-Ala)](n)-di-trans,octa-cis-undecaprenyl diphosphate + beta-D-GlcNAc-(1->4)-Mur2Ac(oyl-L-Ala-gamma-D-Glu-L-Lys-D-Ala-D-Ala)-di-trans,octa-cis-undecaprenyl diphosphate = [GlcNAc-(1->4)-Mur2Ac(oyl-L-Ala-gamma-D-Glu-L-Lys-D-Ala-D-Ala)](n+1)-di-trans,octa-cis-undecaprenyl diphosphate + di-trans,octa-cis-undecaprenyl diphosphate + H(+) [RHEA:23708]
Member: UDP-N-acetylmuramoyl-tripeptide--D-alanyl-D-alanine ligase (EC 6.3.2.10). Genes: murF (DmAi_09230, A0A6V8I625)
  D-alanyl-D-alanine + UDP-N-acetyl-alpha-D-muramoyl-L-alanyl-gamma-D-glutamyl-meso-2,6-diaminopimelate + ATP = UDP-N-acetyl-alpha-D-muramoyl-L-alanyl-gamma-D-glutamyl-meso-2,6-diaminopimeloyl-D-alanyl-D-alanine + ADP + phosphate + H(+) [RHEA:28374]
Member: phospho-N-acetylmuramoyl-pentapeptide-transferase (EC 2.7.8.13). Genes: mraY (DmAi_09240, A0A1U9LGN2)
  UDP-N-acetyl-alpha-D-muramoyl-L-alanyl-gamma-D-glutamyl-meso-2,6-diaminopimeloyl-D-alanyl-D-alanine + di-trans,octa-cis-undecaprenyl phosphate = di-trans,octa-cis-undecaprenyl diphospho-N-acetyl-alpha-D-muramoyl-L-alanyl-D-glutamyl-meso-2,6-diaminopimeloyl-D-alanyl-D-alanine + UMP [RHEA:28386]
Member: undecaprenyldiphospho-muramoylpentapeptide beta-N-acetylglucosaminyltransferase (EC 2.4.1.227). Genes: murG (DmAi_09270, A0A6V8I5D1)
  di-trans,octa-cis-undecaprenyl diphospho-N-acetyl-alpha-D-muramoyl-L-alanyl-D-glutamyl-meso-2,6-diaminopimeloyl-D-alanyl-D-alanine + UDP-N-acetyl-alpha-D-glucosamine = di-trans,octa-cis-undecaprenyl diphospho-[N-acetyl-alpha-D-glucosaminyl-(1->4)]-N-acetyl-alpha-D-muramoyl-L-alanyl-D-glutamyl-meso-2,6-diaminopimeloyl-D-alanyl-D-alanine + UDP + H(+) [RHEA:31227]
Other members. Genes: DmAi_05310 (A0A1U9LC59), murJ (DmAi_07600, A0A6V8I5E7)
